DDX3Y: predicted functional interactions
Reactome functional interaction network. Organism: Homo sapiens.

- DDX3Y has a predicted functional interaction (classifier score) with ARHGAP24 (0.89), DDX3X (0.91), DDX4 (0.90), EIF3F (0.91), PICALM (0.93), RPS3A (0.90), VPS35 (0.89).